# SYNGAP1
Organism: Homo sapiens
Evidence: text mining, prediction, high-throughput screens or automatic expansion of pathway diagrams; not curated as such by hand
Identifier: Q96PV0
Protein name: Ras/Rap GTPase-activating protein SynGAP

Text-mined or predicted regulation:
- MEF2A (Myocyte-specific enhancer factor 2A) induces transcription of SYNGAP1 [GEREDB; PMID 16484497]
- Transcription factors without a cited paper, each regulates transcription of SYNGAP1: CEBPA, CTCF, E2F1, ETS1, FOS, FOXA1, HNF4A, STAT1 [PAZAR, DoRothEA confidence D]; CEBPD, GFI1B, HMGN3, IRF2, NEUROD1, SP4, ZBTB11, ZBTB7A, ZEB2, ZNF318, ZNF639, ZNF740 [ReMap, DoRothEA confidence D]; MAZ [HOCOMOCO, ReMap, DoRothEA confidence C]; RFX1 [ARACNe-GTEx, ReMap, DoRothEA confidence C]; USF2 [ENCODE-proximal]; ZNF263 [JASPAR, PAZAR, DoRothEA confidence C]